MapMan bin: Vesicle trafficking > post-Golgi trafficking > vesicle tethering > RAB-GTPase membrane association
Species: Sorghum bicolor
Database: MapMan bin assignment (PLAZA 5.0)
Identifier: 22.3.4.4
Parent bin: Vesicle trafficking > post-Golgi trafficking > vesicle tethering
Child terms with annotated genes: Vesicle trafficking > post-Golgi trafficking > vesicle tethering > RAB-GTPase membrane association > RAB-GTPase geranylgeranyltransferase (RGT) complex (3); Vesicle trafficking > post-Golgi trafficking > vesicle tethering > RAB-GTPase membrane association > RAB-GTPase GDP-dissociation inhibitor (RAB-GDI) (4); Vesicle trafficking > post-Golgi trafficking > vesicle tethering > RAB-GTPase membrane association > RAB-GDI displacement factor (GDF) activities (12)

Vesicle trafficking > post-Golgi trafficking > vesicle tethering > RAB-GTPase membrane association > RAB-GTPase geranylgeranyltransferase (RGT) complex (3):
LOC8054640, LOC8055164, LOC8061610

Vesicle trafficking > post-Golgi trafficking > vesicle tethering > RAB-GTPase membrane association > RAB-GTPase GDP-dissociation inhibitor (RAB-GDI) (4):
LOC110430319 LOC8063216 LOC8084599 LOC8085145

Vesicle trafficking > post-Golgi trafficking > vesicle tethering > RAB-GTPase membrane association > RAB-GDI displacement factor (GDF) activities (12):
- LOC8055498 (PRA1 family protein B2)
- LOC8084340 (PRA1 family protein F3)
- LOC8057505 (PRA1 family protein H)
- LOC8058904 (PRA1 family protein A1)
- LOC8066145 (PRA1 family protein B3)
- LOC8067585 (PRA1 family protein B2)
- LOC8065918 (PRA1 family protein F2)
- LOC8085962 (PRA1 family protein B6)
- LOC110430202 (PRA1 family protein A1-like)
- LOC110430312 (PRA1 family protein B2-like)
- LOC8081250 (PRA1 family protein E)
- LOC8057732 (PRA1 family protein B2)
